One subsystem of AGORA2 Roseomonas cervicalis ATCC 49957, a genome-scale metabolic model of Roseomonas cervicalis ATCC 49957, version 2.01: 6 reactions and 10 genes.

- 5-amino-1-(5-phospho-D-ribosyl)imidazole-4-carboxylate + H+ => 5-amino-1-(5-phospho-D-ribosyl)imidazole + CO2 in the cytosol. 5aizc decarboxylase (EC 4.1.1.21), encoded by (HMPREF0731_RS22270 and HMPREF0731_RS05015) or HMPREF0731_RS05015 or HMPREF0731_RS22270. MetaNetX MNXR81638.
- Adenosine + H2O => Adenine + D-ribose in the cytosol. adenosine hydrolase (EC 3.2.2.8), encoded by HMPREF0731_RS22510. MetaNetX MNXR68287.
- Guanine + H2O + H+ => Ammonium + Xanthine in the cytosol. Guanine Deaminase (EC 3.5.4.3), encoded by HMPREF0731_RS14775. Rhea 14668; KEGG R01676; MetaNetX MNXR100464.
- Diphosphate + Xanthosine 5-phosphate <=> 5-Phospho-alpha-D-ribose 1-diphosphate + Xanthine in the cytosol. Xanthine phosphoribosyltransferase, reversible (EC 2.4.2.22, 2.4.2.8), encoded by HMPREF0731_RS21225. MetaNetX MNXR70076.
- H2O + NAD+ + Xanthine => H+ + NADH + Urate in the cytosol. Xanthine:NAD+ Oxidoreductase (EC 1.17.1.4), encoded by (HMPREF0731_RS19985 or HMPREF0731_RS02160) or (HMPREF0731_RS07405 and HMPREF0731_RS07400 and HMPREF0731_RS07400). MetaNetX MNXR5348.
- H2O + IMP => Inosine + phosphate in the cytosol. 5-Nucleotidase (IMP) (EC 3.1.3.5, 3.1.3.99), encoded by HMPREF0731_RS20555. Rhea 27721; KEGG R01126; MetaNetX MNXR102030.

Subsystem: Purine catabolism